Organism: Ananas comosus
Source: MapMan bin assignment (PLAZA 5.0)

Calnexin/calreticulin chaperone system (9):
- Aco005227
- LOC109727322 (mannosyl-oligosaccharide 1,2-alpha-mannosidase MNS3)
- Aco002918
- Aco007756
- LOC109728087 (calreticulin-like)
- Aco004751
- Aco017783
- Aco007371
- Aco026473

BiP chaperone system (12):
- LOC109709268 (dnaJ protein P58IPK homolog B)
- Aco025728
- Aco006463
- LOC109710518 (heat shock 70 kDa protein 17)
- Aco007428
- LOC109724416 (dnaJ protein ERDJ3A)
- Aco016923
- LOC109710257 (heat shock 70 kDa protein 14-like)
- LOC109718280 (heat shock 70 kDa protein 15-like)
- LOC109728250 (dnaJ protein ERDJ7)
- LOC109727959 (dnaJ protein ERDJ3B)
- LOC109719824 (hsp70 nucleotide exchange factor FES1)

MapMan bin: Protein homeostasis > protein quality control > ER Quality Control (ERQC) machinery
Identifier: 19.1.1
Parent bin: Protein homeostasis > protein quality control
Child terms with annotated genes: Protein homeostasis > protein quality control > ER Quality Control (ERQC) machinery > calnexin/calreticulin chaperone system (9); Protein homeostasis > protein quality control > ER Quality Control (ERQC) machinery > BiP chaperone system (12)
